3,4-dihydroxybenzoate biosynthesis in Actinophytocola algeriensis

Class: Aromatic compound metabolism. Proteins placed by automatic annotation (unreviewed entries).

Sub-pathway: 3,4-dihydroxybenzoate from 3-dehydroquinate
Step 2 of 2: 3-dehydroshikimate dehydratase (EC 4.2.1.118). Genes: FHR82_005867 (A0A7W7Q9T1)
  3-dehydroshikimate = 3,4-dihydroxybenzoate + H2O [RHEA:24848]
